Organism: Thermoanaerobacter italicus Ab9, genome GCF_000025645.1 (Clostridia); 2 of 33 orthologous groups of one pathway present.

- Rpl7Ae, Ribosomal protein L7Ae (RNA K-turn-binding protein) (COG1358): THIT_RS05920 (WP_012995245.1, 107 aa), THIT_RS09955 (WP_012995919.1, 84 aa)
- RPL14A, Ribosomal protein L14E/L6E/L27E (COG2163): THIT_RS09805 (WP_012995890.1, 88 aa)
Not found in this genome: RPP1A (COG2058), RPL13 (COG4352), RPL15A (COG1632), RPL18A (COG1727), RPL19A (COG2147), RPL20A (COG2157), RPL21A (COG2139), RPL24A (COG2075), RPL30E (COG1911), RPL31A (COG2097), Rpl32e (COG1717), RPL34A (COG2174), Rpl35A (COG2451), RPL43A (COG1997), RPL37A (COG2126), RPL39 (COG2167), RPL40A (COG1552), RPL42A (COG1631), RPS3A (COG1890), RPS4A (COG1471), RPS6A (COG2125), RPS8A (COG2007), RPS17A (COG1383), RPS19A (COG2238), RPS24A (COG2004), RPS25 (COG4901), RPS26B (COG4830), RPS27ae (COG1998), RPS27A (COG2051), RPS28A (COG2053), RPS30 (COG4919)

Pathway or system: Archaeal ribosomal proteins.
